Purine catabolism in Brachyspira pilosicoli WesB
Subsystem of AGORA2 Brachyspira pilosicoli WesB, a genome-scale metabolic model of Brachyspira pilosicoli WesB, version 2.01. It holds 15 reactions and 16 genes.

1. 5aizc decarboxylase, EC 4.1.1.21
   5-amino-1-(5-phospho-D-ribosyl)imidazole-4-carboxylate + H+ → 5-amino-1-(5-phospho-D-ribosyl)imidazole + CO2  (cytosol)
   Genes: (unknown gene and WESB_RS12465) or WESB_RS12465

2. 5-Hydroxyisourate amidohydrolase
   5-Hydroxyisourate + H2O ⇌ 5-Hydroxy-2-oxo-4-ureido-2,5-dihydro-1H-imidazole-5-carboxylate + H+  (cytosol)
   Genes: WP_014933102.1 or WESB_RS06630

3. adenosine hydrolase, EC 3.2.2.8
   Adenosine + H2O → Adenine + D-ribose  (cytosol)
   Genes: WESB_RS02040

4. Purine-Nucleoside Phosphorylase (Deoxyadenosine), EC 2.4.2.1
   2-deoxyadenosine + phosphate ⇌ 2-Deoxy-D-ribose 1-phosphate + Adenine  (cytosol)
   Genes: WESB_RS06205 or WP_013245134.1

5. Purine-Nucleoside Phosphorylase (Deoxyguanosine), EC 2.4.2.1, 2.4.2.4
   Deoxyguanosine + phosphate ⇌ 2-Deoxy-D-ribose 1-phosphate + Guanine  (cytosol)
   Genes: WESB_RS06205 or WP_013245134.1

6. Purine-Nucleoside Phosphorylase (Deoxyinosine), EC 2.4.2.1, 2.4.2.4
   Deoxyinosine + phosphate ⇌ 2-Deoxy-D-ribose 1-phosphate + Hypoxanthine  (cytosol)
   Genes: WESB_RS06205 or WP_013245134.1

7. Purine-Nucleoside Phosphorylase (Inosine), EC 2.4.2.1, 2.4.2.15
   Inosine + phosphate ⇌ Hypoxanthine + alpha-D-Ribose 1-phosphate  (cytosol)
   Genes: WESB_RS06205 or WP_013245134.1

8. Purine nucleoside:orthophosphate ribosyltransferase
   Nebularine + phosphate ⇌ Purine + alpha-D-Ribose 1-phosphate  (cytosol)
   Genes: WP_013245134.1

9. Purine-Nucleoside Phosphorylase (Guanosine), EC 2.4.2.1, 2.4.2.15
   Guanosine + phosphate ⇌ Guanine + alpha-D-Ribose 1-phosphate  (cytosol)
   Genes: WESB_RS06205 or WP_013245134.1

10. Guanine Deaminase, EC 3.5.4.3
   Guanine + H2O + H+ → Ammonium + Xanthine  (cytosol)
   Genes: WESB_RS02505

11. xanthine phosphoribosyltransferase, EC 2.4.2.22, 2.4.2.8
   5-Phospho-alpha-D-ribose 1-diphosphate + Xanthine → Diphosphate + Xanthosine 5-phosphate  (cytosol)
   Genes: WESB_RS11915 or WESB_RS03320

12. Xanthine:NAD+ Oxidoreductase, EC 1.17.1.4
   H2O + NAD+ + Xanthine → H+ + NADH + Urate  (cytosol)
   Genes: WESB_RS10180 and (WESB_RS10190 or WESB_RS10230) and (WESB_RS10230 or WESB_RS10185)

13. 5-Nucleotidase (IMP), EC 3.1.3.5, 3.1.3.99
   H2O + IMP → Inosine + phosphate  (cytosol)
   Genes: WESB_RS09310 or WESB_RS04655

14. ureidoglycolate dehydrogenase, EC 1.1.1.154
   NAD+ + (-)-Ureidoglycolate → H+ + NADH + Oxalureate  (cytosol)
   Genes: WP_014934127.1 or WP_014934127.1

15. (S)-urdglyc[c]:nad[c]P+ oxidoreductase, EC 1.1.1.154
   NADP+ + (-)-Ureidoglycolate ⇌ H+ + NADPH + Oxalureate  (cytosol)
   Genes: WP_014934127.1 or WP_014934127.1

Genes: WESB_RS12465, WP_014933102.1, WESB_RS06630, WESB_RS02040, WESB_RS02505, WESB_RS09310, WESB_RS04655, WP_013245134.1, WESB_RS06205, WP_014934127.1, WESB_RS11915, WESB_RS03320, WESB_RS10180, WESB_RS10190, WESB_RS10230, WESB_RS10185